Organism: Paenibacillus xylanilyticus. Proteins placed by automatic annotation (unreviewed entries).

Sub-pathway: L-lactaldehyde and glycerone phosphate from L-fucose
Step 1 of 3: L-fucose isomerase (EC 5.3.1.25). Genes: fucI (HP552_27200, A0A7Y6C2J4)
  L-fucose = L-fuculose [RHEA:17233]

Pathway: L-fucose degradation (carbohydrate degradation) in Paenibacillus xylanilyticus.
